LPS lipid A biosynthesis in Microbacterium lacticum

Class: Bacterial outer membrane biogenesis. Proteins placed by automatic annotation (unreviewed entries).

Member: UDP-N-acetylglucosamine diphosphorylase (EC 2.7.7.23); glucosamine-1-phosphate N-acetyltransferase (EC 2.3.1.157). Genes: glmU (FHX68_1087, A0A4Y3UJR1)
  N-acetyl-alpha-D-glucosamine 1-phosphate + UTP + H(+) = UDP-N-acetyl-alpha-D-glucosamine + diphosphate [RHEA:13509]
  alpha-D-glucosamine 1-phosphate + acetyl-CoA = N-acetyl-alpha-D-glucosamine 1-phosphate + CoA + H(+) [RHEA:13725]
